KBase model GCF_000238995.1: Histidine metabolism
Organism: Mycoplasma haemocanis str. Illinois
4 reactions.
The model file names no subsystems; reactions are grouped by the subsystem or pathway that their identifiers have in BiGG, VMH, KEGG or MetaCyc, so a group may be only a fragment of its pathway.

1. N-carbamyl-L-glutamate amidohydrolase, EC 3.5.1.87
   CO2 + NH3 + L-Glutamate => H2O + 2 H+ + N-Carbamyl-L-glutamate  (cytosol)
   KEGG R00254

2. rxn03329
   H+ + N-Carbamyl-L-glutamate => H2O + Hydantoin-propionate  (cytosol)
   KEGG R04875

3. 4,5-Dihydro-4-oxo-5-imidazolepropanoate hydro-lyase, EC 4.2.1.49
   H+ + 4-Imidazolone-5-propanoate => H2O + Urocanate  (cytosol)
   KEGG R02914

4. L-histidine ammonia-lyase (urocanate-forming), EC 4.3.1.3
   NH3 + Urocanate => L-Histidine  (cytosol)
   KEGG R01168